A KEGG organism pathway
Organism: Streptomyces alboniger (Prokaryotes > Bacteria > Actinomycetota > Streptomyces)
Projected from a reference pathway through KEGG orthologs, so not all of it need apply to this organism.

## Genes
* CP975_11050: RNA polymerase sigma factor [K03086]
* CP975_26865: RNA polymerase sigma factor [K03086]
* whiG (CP975_25900): RNA polymerase sigma factor WhiG [K02405]

Name of this pathway: Flagellar assembly - Streptomyces alboniger
KEGG pathway salw02040
Class: Cellular Processes > Cell motility
